Siroheme biosynthesis in Cordyceps javanica

Class: Porphyrin-containing compound metabolism. Proteins placed by automatic annotation (unreviewed entries).

Sub-pathway: sirohydrochlorin from precorrin-2
Step 1 of 1: precorrin-2 dehydrogenase (EC 1.3.1.76). Genes: IF1G_03239 (A0A545W612)
  precorrin-2 + NAD(+) = sirohydrochlorin + NADH + 2 H(+) [RHEA:15613]
